DTTP biosynthesis in Streptomyces albireticuli

Class: Pyrimidine metabolism. Proteins placed by automatic annotation (unreviewed entries).

Member: thymidylate synthase (FAD) (EC 2.1.1.148). Genes: thyX (CK936_01130, A0A1Z2KZN4), thyX (CK936_18815, A0A2A2D4L9)
  dUMP + (6R)-5,10-methylene-5,6,7,8-tetrahydrofolate + NADPH + H(+) = dTMP + (6S)-5,6,7,8-tetrahydrofolate + NADP(+) [RHEA:29043]
